MapMan bin: RNA processing > messenger ribonucleoparticle (mRNP) export > mRNP remodeling > ATP-dependent helicase (DBP5/LOS4)
Species: Capsicum annuum
Database: MapMan bin assignment (PLAZA 5.0)
Identifier: 16.10.3.1
Parent bin: RNA processing > messenger ribonucleoparticle (mRNP) export > mRNP remodeling

Genes assigned to this bin (1):
- CAN.G729.2
